EMBL GEMs Dechloromonas denitrificans ATCC BAA 841, a genome-scale metabolic model of Dechloromonas denitrificans ATCC BAA 841: subsystems with one or two reactions
The model file names no subsystems; reactions are grouped by the subsystem or pathway that their identifiers have in BiGG, VMH, KEGG or MetaCyc, so a group may be only a fragment of its pathway.

- 2-Oxoglutarate + H+ + Isochorismate -> 2-Succinyl-6-hydroxy-2,4-cyclohexadiene-1-carboxylate + CO2 + Pyruvate in the cytosol. 2 succinyl 6 hydroxy 2 4 cyclohexadiene 1 carboxylate synthase (EC 2.2.1.9, 2.5.1.64, 4.1.1.71), encoded by WP_066884935.1.
Subsystem: Ubiquinone and other terpenoid-quinone biosynthesis

- Coenzyme A + 3-Oxoadipyl-CoA -> Acetyl-CoA + Succinyl-CoA in the cytosol. 3-oxoadipyl-CoA thiolase (EC 2.3.1.174), encoded by WP_066880670.1 or WP_066886158.1.
Subsystem: Benzoate degradation

- 4-Aminobutanal + H2O + Nicotinamide adenine dinucleotide phosphate -> 4-Aminobutanoate + 2 H+ + Nicotinamide adenine dinucleotide phosphate - reduced in the cytosol. 4-Aminobutyraldehyde:NAD+ oxidoreductase (EC 1.2.1.3), encoded by WP_066882672.1.
Subsystem: Urea cycle and metabolism of amino groups

- N-Acetyl-D-glucosamine 6-phosphate <-> N-Acetyl-D-glucosamine 1-phosphate in the cytosol. Phosphoacetylglucosamine mutase (EC 5.4.2.3), no gene assigned.
Subsystem: Aminosugars metabolism

- H+ + Trans-Hex-2-enoyl-CoA + Nicotinamide adenine dinucleotide - reduced -> Hexanoyl-CoA (n-C6:0CoA) + Nicotinamide adenine dinucleotide in the cytosol. Acyl-CoA dehydrogenase (hexanoyl-CoA) (EC 1.3.1.44), encoded by WP_066882404.1.
- ATP + Coenzyme A + Tetradecanoate (n-C14:0) -> AMP + Diphosphate + Tetradecanoyl-CoA (n-C14:0CoA) in the cytosol. Fatty acid  CoA ligase  tetradecanoate, encoded by WP_066879269.1 or WP_066886957.1.
Subsystem: Fatty Acid Degradation

- ATP + Coenzyme A + Propionate (n-C3:0) -> AMP + Propanoyl-CoA + Diphosphate in the cytosol. Acetyl-CoA synthase (propionate) (EC 6.2.1.17), encoded by WP_066883264.1.
Subsystem: Propanoate metabolism

- ATP + Deoxycytidine -> ADP + DCMP + H+ in the cytosol. Deoxycytidine kinase (EC 2.7.1.145, 2.7.1.213, 2.7.1.74), no gene assigned.
Subsystem: Nucleotides and nucleic acids

- DAMP + DATP <-> 2 DADP in the cytosol. Adenylate kinase (d form), no gene assigned.
- ATP + H+ + Sulfate -> Adenosine 5'-phosphosulfate + Diphosphate in the cytosol. Sulfate adenylyltransferase (EC 2.7.7.4), encoded by WP_066886206.1 and WP_066886209.1.
Subsystem: Nucleotides

- Adenosine + GTP -> AMP + GDP + H+ in the cytosol. Adenosine kinase, encoded by WP_066886723.1.
- Adenosine + DGTP -> AMP + DGDP + H+ in the cytosol. Adenosine kinase, encoded by WP_066886723.1.
Subsystem: Purine synthesis

- 5-amino-1-(5-phospho-D-ribosyl)imidazole + 2 H+ -> 4-Amino-5-hydroxymethyl-2-methylpyrimidine + Glycolaldehyde + Phosphate in the cytosol. 4 amino 5 hydroxymethyl 2 methylpyrimidine synthetase, no gene assigned.
Subsystem: Thiamine metabolism

- 5-amino-1-(5-phospho-D-ribosyl)imidazole + ATP + CO2 + H2O -> 5-amino-1-(5-phospho-D-ribosyl)imidazole-4-carboxylate + ADP + 2 H+ + Phosphate in the cytosol. Phosphoribosylaminoimidazole carboxylase  ATP dependent, encoded by WP_066885069.1 and WP_066886408.1.
Subsystem: Purine metabolism (De novo)

- Nicotinamide adenine dinucleotide + Dihydrolipoamide -> H+ + Nicotinamide adenine dinucleotide - reduced + Lipoamide in the cytosol. Pyruvate dehydrogenase (dihydrolipoamide dehydrogenase) reversible (EC 1.8.1.4), encoded by WP_066882607.1.
- 2-Oxoglutarate + H+ + Lipoamide <-> CO2 + S Succinyldihydrolipoamide in the cytosol. Oxoglutarate dehydrogenase (lipoamide) (EC 1.2.4.2), encoded by WP_066882609.1.
Subsystem: TCA cycle

- L-Alanine + H2O + Nicotinamide adenine dinucleotide -> H+ + Nicotinamide adenine dinucleotide - reduced + Ammonium + Pyruvate in the cytosol. L-alanine dehydrogenase (EC 1.4.1.1), encoded by WP_066881354.1.
- N2-Acetyl-L-ornithine + L-Glutamate <-> N-Acetyl-L-glutamate + Ornithine in the cytosol. Ornithine transacetylase (EC 2.3.1.35), encoded by WP_066883121.1 or WP_066886384.1.
Subsystem: Amino Acid Metabolism

- 2-Oxoglutarate + D-Alanine <-> D-Glutamate + Pyruvate in the cytosol. D-alanine transaminase (EC 2.6.1.21), encoded by WP_066882902.1.
Subsystem: Stickland Reaction

- D-Glyceraldehyde + H+ + Nicotinamide adenine dinucleotide phosphate - reduced -> Glycerol + Nicotinamide adenine dinucleotide phosphate in the cytosol. Alcohol dehydrogenase  glycerol  NADP (EC 1.1.1.72), encoded by WP_066883223.1.
- D-Glyceraldehyde + H2O + Nicotinamide adenine dinucleotide -> (R)-Glycerate + 2 H+ + Nicotinamide adenine dinucleotide - reduced in the cytosol. D-Glyceraldehyde dehydrogenase (EC 1.2.1.3), encoded by WP_066882672.1 or WP_066886288.1.
Subsystem: Glycerolipid metabolism

- Formaldehyde + H2O + Nicotinamide adenine dinucleotide -> Formate + 2 H+ + Nicotinamide adenine dinucleotide - reduced in the cytosol. Aldehyde dehydrogenase  formaldehyde  NAD (EC 1.2.1.46), encoded by WP_066886288.1.
Subsystem: Redox Metabolism

- Allantoin [extracellular space] + H+ [extracellular space] <-> Allantoin [cytosol] + H+ [cytosol]. Allantoin transport in via proton symport, no gene assigned.
- ATP + Deoxyadenosine -> ADP + DAMP + H+ in the cytosol. Deoxyadenosine kinase (EC 2.7.1.76), no gene assigned.
Subsystem: Purine metabolism

- 2-Demethylmenaquinone 8 + S-Adenosyl-L-methionine + H+ -> S-Adenosyl-L-homocysteine + Menaquinol 8 in the cytosol. S-adenosylmethione:2-demthylmenaquinone methyltransferase (menaquinone 8), encoded by WP_066882886.1.
Subsystem: Ubiquinone Biosynthesis

- Phosphate + Cellobiose <-> D-Glucose 1-phosphate + D-Glucose in the cytosol. Cellobiose phosphorylase (EC 2.4.1.20), encoded by WP_066881356.1.
Subsystem: Cellulose Metabolism

- 2 H2O + Cyanophycin (multi-Larginyl-poli [L--aspartic acid]) polimer (n+2) -> L-Arginine + L-Aspartate + Cyanophycin (multi-Larginyl-poli [L--aspartic acid]) polimer (n) in the cytosol. Cyanophycinase, no gene assigned.
- L-Arginine + L-Aspartate + 2 ATP + Cyanophycin (multi-Larginyl-poli [L--aspartic acid]) polimer (n) -> 2 ADP + 2 H+ + 2 Phosphate + Cyanophycin (multi-Larginyl-poli [L--aspartic acid]) polimer (n+2) in the cytosol. Cyanophycin sinthetase, encoded by WP_066884021.1.
Subsystem: cyanophycin metabolism

- CTP + H+ + H2O -> Ammonium + UTP in the cytosol. DCTP deaminase (EC 3.5.4.13), encoded by WP_066881124.1.
Subsystem: Pyrimidine metabolism

- Dihydroneopterin -> Glycolaldehyde + 2 Amino 4 hydroxy 6 hydroxymethyl 7 8 dihydropteridine in the cytosol. Dihydroneopterin aldolase, no gene assigned.
- 4-Aminobenzoate + 2 Amino 4 hydroxy 6 hydroxymethyl 7 8 dihydropteridine -> Dihydropteroate + H2O in the cytosol. Dihydropteroate synthase, encoded by WP_066882723.1.
Subsystem: Folate biosynthesis

- GTP + 3 H2O -> Formate + 2 H+ + Diphosphate + 2 5 Diamino 6 hydroxy 4 5 phosphoribosylamino pyrimidine in the cytosol. GTP cyclohydrolase II, encoded by WP_066887562.1.
- H+ + H2O + 2 5 Diamino 6 hydroxy 4 5 phosphoribosylamino pyrimidine -> 5-Amino-6-(5'-phosphoribosylamino)uracil + Ammonium in the cytosol. Diaminohydroxyphosphoribosylaminopyrimidine deaminase, encoded by WP_066881164.1.
Subsystem: Riboflavin metabolism

- 5,6-dihydrouracil + Nicotinamide adenine dinucleotide phosphate <-> H+ + Nicotinamide adenine dinucleotide phosphate - reduced + Uracil in the cytosol. Dihydrouracil dehydrogenase (NADP) (EC 1.3.1.2), encoded by WP_066886600.1.
Subsystem: Pyrimidine catabolism

- H2O + 2-Methylprop-2-enoyl-CoA -> (S)-3-Hydroxyisobutyryl-CoA in the cytosol. 3-hydroxyacyl-CoA dehydratase (3-hydroxyisobutyryl-CoA) (mitochondria) (EC 4.2.1.17), no gene assigned.
Subsystem: Valine, leucine and isoleucine degradation

- 3 H+ + Malonyl-[acyl-carrier protein] + 2 Nicotinamide adenine dinucleotide phosphate - reduced + Octadecanoyl-ACP (n-C18:0ACP) -> Acyl carrier protein + CO2 + H2O + 2 Nicotinamide adenine dinucleotide phosphate + Eicosanoyl-ACP (n-C20:0) in the cytosol. Fatty acid biosynthesis (n-C20:0), no gene assigned.
Subsystem: Fatty acid synthesis

- D-Fructose 1-phosphate <-> Dihydroxyacetone phosphate + D-Glyceraldehyde in the cytosol. D Fructose 1 phosphate D glyceraldehyde 3 phosphate lyase (EC 4.1.2.13), encoded by WP_066881651.1.
- GTP + H+ + D-Mannose 1-phosphate -> GDP-D-mannose + Diphosphate in the cytosol. Mannose 1 phosphate guanylyltransferase (EC 2.7.7.13), encoded by WP_066884251.1.
Subsystem: Fructose and mannose metabolism

- O2 + Flavin mononucleotide reduced + Hexanesulfonate -> FMN + H+ + H2O + Sulfite + Hexanal in the cytosol. FMN dependent monooxygenase  hexanesulfonate, no gene assigned.
- O2 + Taurine + Flavin mononucleotide reduced -> FMN + H+ + H2O + Sulfite + Aminoacetaldehyde in the cytosol. FMN dependent monooxygenase  taurine, no gene assigned.
Subsystem: Phosphate and sulfur

- 2 Flavodoxin semi oxidized + Nicotinamide adenine dinucleotide phosphate - reduced -> 2 Flavodoxin reduced + H+ + Nicotinamide adenine dinucleotide phosphate in the cytosol. Flavodoxin reductase (NADPH), encoded by WP_066880366.1 and WP_066883550.1.
Subsystem: Iron uptake and metabolism

- Glycolate + O2 -> Glyoxylate + Hydrogen peroxide in the cytosol. Glycolate oxidase (EC 1.1.3.15), encoded by WP_066885773.1 or (WP_066883928.1 and WP_066883929.1 and WP_066883932.1).
- Glyoxylate + H2O + Nicotinamide adenine dinucleotide -> 2 H+ + Nicotinamide adenine dinucleotide - reduced + Oxalate in the cytosol. Glyoxylate oxidase, encoded by WP_066882672.1 or WP_066886288.1.
Subsystem: Glyoxylate and dicarboxylate metabolism

- (R)-S-Lactoylglutathione <-> Reduced glutathione + Methylglyoxal in the cytosol. Glyoxalase I; Ni-dependent (EC 4.4.1.5), no gene assigned.
Subsystem: Calvin cycle/Pentose phosphate pathway

- 2 Reduced glutathione + Hydrogen peroxide -> Oxidized glutathione + 2 H2O in the cytosol. Glutathione peridoxase (EC 1.11.1.9), encoded by WP_066881605.1 or WP_066883350.1.
Subsystem: Glutathione metabolism

- 3-hydroxycinnamic acid [extracellular space] + H+ [extracellular space] <-> 3-hydroxycinnamic acid [cytosol] + H+ [cytosol]. 3-hydroxycinnamic acid transport via proton symport, reversible, no gene assigned.
- H+ [extracellular space] + Phenylpropanoate [extracellular space] <-> H+ [cytosol] + Phenylpropanoate [cytosol]. 3-phenylpropionate transport via proton symport, reversible, encoded by WP_066883734.1.
Subsystem: Putative Transporters

- CO2 + H2O <-> H+ + Bicarbonate in the cytosol. HCO3 equilibration reaction (EC 4.2.1.1), encoded by WP_066882160.1 or WP_083518294.1 (can also be spontaneous).
Subsystem: Butanoate metabolism

- 2-Hydroxyhepta-2-4-dienedioate <-> 2-Oxohept-3-ene-1,7-dioate in the cytosol. 2-hydroxyhepta-2,4-diene-1,7-dioate isomerase, encoded by WP_066886302.1 or WP_066886304.1.
- H2O + 2-Oxohept-3-ene-1,7-dioate -> 2,4-Dihydroxyhept-2-enedioate in the cytosol. 2-oxo-hept-3-ene-1,7-dioate hydratase (EC 4.2.1.-), encoded by WP_066886504.1 or WP_083518153.1.
Subsystem: Tyrosine metabolism

- Hydroxymethylglutaryl CoA -> Acetoacetate + Acetyl-CoA in the cytosol. Hydroxymethylglutaryl-CoA lyase (EC 4.1.3.4), encoded by WP_066883130.1.
Subsystem: Terpenoid backbone biosynthesis

- Menaquinol 8 + 2 Pyruvate + Dihydrolipoyl carrier protein LarG <-> 2 D-Lactate + Menaquinone 8 + Lipoyl carrier protein LarG in the cytosol. Lactate dehydrogenase, no gene assigned.
Subsystem: Anaplerotic Pathway

- Nicotinamide adenine dinucleotide + Dihydrolipoyl carrier protein LarG -> H+ + Nicotinamide adenine dinucleotide - reduced + Lipoyl carrier protein LarG in the cytosol. Dihydrolipoamide dehydrogenase, no gene assigned.
Subsystem: Glycine, serine and threonine metabolism

- H+ + H2O + 5-Methylcytosine <-> Ammonium + Thymine in the cytosol. 5-Methylcytosine aminohydrolase (EC 3.5.4.1), encoded by WP_066881530.1.
Subsystem: Nucleotide Metabolism

- 2-C-methyl-D-erythritol 2,4-cyclodiphosphate + H+ -> 1-hydroxy-2-methyl-2-(E)-butenyl 4-diphosphate + H2O in the cytosol. 2C-methyl-D-erythritol 2,4 cyclodiphosphate dehydratase, no gene assigned.
Subsystem: Polyprenyl Metabolism

- Coenzyme A + Nicotinamide adenine dinucleotide + Propanal <-> H+ + Nicotinamide adenine dinucleotide - reduced + Propanoyl-CoA in the cytosol. Methylmalonate-semialdehyde dehydrogenase (propanol) (EC 1.2.1.87), no gene assigned.
Subsystem: 1 2 Propanediol Catabolism

- H+ + Nicotinate + 5-Phospho-alpha-D-ribose 1-diphosphate -> Nicotinate D-ribonucleotide + Diphosphate in the cytosol. NAPRTase (EC 2.4.2.11), encoded by WP_066879291.1.
Subsystem: Nicotinate and nicotinamide metabolism

- Nitrite [cytosol] -> Nitrite [extracellular space]. Nitrite transport, extracellular, encoded by WP_066882942.1.
Subsystem: Channel-type facilitator

- H+ + Ammonia <-> Ammonium in the cytosol. Ammomnium proton dissociation, spontaneous (no gene).
Subsystem: Other

- ATP + H2O -> ADP + H+ + Phosphate in the cytosol. Nucleoside-triphosphatase (ATP) (EC 3.6.4.9), encoded by WP_066879599.1 or WP_066880628.1 or WP_066882724.1 or WP_066882743.1.
- ATP + H2O -> ADP + H+ + Phosphate in the cytosol. ATP maintenance requirement (EC 3.6.1.15, 3.6.1.3, 3.6.1.5), spontaneous (no gene).
Subsystem: Biomass and maintenance functions

- Nitrate + Reduced thioredoxin -> H2O + Nitrite + Oxidized thioredoxin in the cytosol. NTRARz, encoded by WP_066881096.1.
Subsystem: Nitrite metabolism

- H+ + Pyruvate + Lipoamide -> CO2 + S-Acetyldihydrolipoamide in the cytosol. Pyruvate dehydrogenase (lipoamide) (EC 1.2.4.1), encoded by WP_066884698.1 or WP_066885078.1.
- Coenzyme A + S-Acetyldihydrolipoamide <-> Acetyl-CoA + Dihydrolipoamide in the cytosol. Pyruvate dehydrogenase (dihydrolipoamide) reversible (EC 2.3.1.12), encoded by WP_083518265.1 or WP_083518483.1.
Subsystem: Gluconeogenesis

- ATP + Diphosphate -> ADP + Inorganic triphosphate in the cytosol. Polyphosphate kinase, encoded by WP_066881673.1 or WP_066886532.1.
- ATP + Phosphate -> ADP + Diphosphate in the cytosol. Polyphosphate kinase, encoded by WP_066881673.1.
Subsystem: Respiration

- H2O + Raffinose -> D-Fructose + Melibiose in the periplasm. Raffinose hydrolase (EC 3.2.1.26), no gene assigned.
Subsystem: Alternate Carbon source

- H+ [extracellular space] + Ribitol [extracellular space] -> H+ [cytosol] + Ribitol [cytosol]. Ribitol transport in via proton symporter, no gene assigned.
- Nicotinamide adenine dinucleotide + Ribitol <-> H+ + Nicotinamide adenine dinucleotide - reduced + D-Ribulose in the cytosol. Ribitol dehydrogenase (EC 1.1.1.56), encoded by WP_066880955.1.
Subsystem: Pentose and glucuronate interconversions

- D-Fructose 6-phosphate + UDPglucose -> H+ + Sucrose 6-phosphate + UDP in the cytosol. Sucrose phosphate synthase (EC 2.4.1.14), encoded by WP_083518378.1.
Subsystem: Glycogen and sucrose metabolism

- Pyruvate + L-Serine <-> L-Alanine + Hydroxypyruvate in the cytosol. Serine-pyruvate aminotransferase (EC 2.6.1.51), encoded by WP_066880666.1.
Subsystem: Alanine, aspartate and glutamate metabolism

- H+ + Nicotinamide adenine dinucleotide phosphate - reduced + Succinyl-CoA <-> Coenzyme A + Nicotinamide adenine dinucleotide phosphate + Succinic semialdehyde in the cytosol. Succinyl-coA reductase (NADPH) (EC 1.2.1.76), encoded by WP_066884746.1.
Subsystem: Oxidoreduction of electron transfer metabolites

- ATP [cytosol] + H2O [cytosol] + Succinate [extracellular space] -> ADP [cytosol] + H+ [cytosol] + Phosphate [cytosol] + Succinate [cytosol]. Succinate transport via ABC system, encoded by WP_083518292.1.
Subsystem: SUCC transport

- Succinate [cytosol] + Fumarate [extracellular space] <-> Fumarate [cytosol] + Succinate [extracellular space]. Succinate:fumarate antiporter, encoded by WP_066882467.1.
Subsystem: FUM transport

- Hydrogen peroxide + Reduced thioredoxin -> 2 H2O + Oxidized thioredoxin in the cytosol. Hydrogen peroxide reductase (thioredoxin) (EC 1.11.1.16), encoded by WP_066881605.1 or (WP_066880616.1 and WP_066886396.1) or (WP_066880616.1 and WP_066886797.1) or (WP_066882739.1 and WP_066886797.1) or (WP_066884886.1 and WP_066886396.1).
Subsystem: Cofactor and Prosthetic Group Metabolism

- 2-Oxoglutarate + L-Tryptophan <-> L-Glutamate + Indolepyruvate in the cytosol. Tryptophan transaminase (EC 2.6.1.27), encoded by WP_066880388.1 or WP_066882955.1 or WP_066883824.1.
Subsystem: Tryptophan metabolism

- 2 H+ + H2O + Urea -> CO2 + 2 Ammonium in the cytosol. Urease (EC 3.5.1.5), encoded by (WP_066881860.1 and WP_066881862.1 and WP_066881864.1) or (WP_066881858.1 and WP_066881860.1 and WP_066881862.1 and WP_066881864.1 and WP_066881866.1 and WP_066881868.1 and WP_066881871.1).
Subsystem: UREA CYCLE

- ATP [cytosol] + H2O [cytosol] + Urea [periplasm] -> ADP [cytosol] + H+ [cytosol] + Phosphate [cytosol] + Urea [cytosol]. Urea transport via ABC system (periplasm), encoded by WP_066881804.1 and WP_066881820.1 and WP_066881822.1 and WP_066881824.1 and WP_066885952.1.
Subsystem: Transport, ABC system